Organism: Lacticaseibacillus brantae DSM 23927. Proteins placed by automatic annotation (unreviewed entries).

Other members. Genes: lspA (FC34_GL000362, A0A0R2BA96)

Pathway: lipoprotein biosynthesis (signal peptide cleavage) (protein modification) in Lacticaseibacillus brantae DSM 23927.
